A KEGG organism pathway
Organism: Marinobacter flavimaris (Prokaryotes > Bacteria > other Gammaproteobacteria > Marinobacter)
Derived from the reference map by orthology, which does not show that the pathway is active here.
Only part of this genome's gene assignments is listed here.

Reaction sequence 1 (genes listed for only part of it):
1. Pyruvate + Thiamin diphosphate => 2-(alpha-Hydroxyethyl)thiamine diphosphate. Pyruvate + Thiamin diphosphate <=> 2-(alpha-Hydroxyethyl)thiamine diphosphate + CO2 (R00014, EC 1.2.4.1). Catalysed by pyruvate dehydrogenase E1 component: aceE (ACGK9W_13385).
2. 2-(alpha-Hydroxyethyl)thiamine diphosphate + Enzyme N6-(lipoyl)lysine <=> [Dihydrolipoyllysine-residue acetyltransferase] S-acetyldihydrolipoyllysine + Thiamin diphosphate (R03270, EC 1.2.4.1). Catalysed by pyruvate dehydrogenase E1 component: aceE.
3. [Dihydrolipoyllysine-residue acetyltransferase] S-acetyldihydrolipoyllysine <=> Acetyl-CoA + Enzyme N6-(dihydrolipoyl)lysine. Acetyl-CoA + Enzyme N6-(dihydrolipoyl)lysine <=> CoA + [Dihydrolipoyllysine-residue acetyltransferase] S-acetyldihydrolipoyllysine (R02569, EC 2.3.1.12). Catalysed by pyruvate dehydrogenase E2 component (dihydrolipoyllysine-residue acetyltransferase): aceF (ACGK9W_13380).
  Alternative to steps 1-3: Pyruvate => Acetyl-CoA. Pyruvate + CoA + NAD+ <=> Acetyl-CoA + CO2 + NADH + H+ (R00209, EC 1.2.1.104). Catalysed by pyruvate dehydrogenase E1 component: aceE; pyruvate dehydrogenase E2 component (dihydrolipoyllysine-residue acetyltransferase): aceF. Alternatively: 2 Reduced ferredoxin + Acetyl-CoA + CO2 + 2 H+ <=> 2 Oxidized ferredoxin + Pyruvate + CoA (R01196, EC 1.2.7.1). Catalysed by pyruvate-ferredoxin/flavodoxin oxidoreductase: nifJ (ACGK9W_15120). Alternatively: Pyruvate + CoA + Oxidized flavodoxin <=> Acetyl-CoA + CO2 + Reduced flavodoxin (R10866, EC 1.2.8.1). Catalysed by pyruvate-ferredoxin/flavodoxin oxidoreductase: nifJ.
4. Enzyme N6-(dihydrolipoyl)lysine <=> Enzyme N6-(lipoyl)lysine. Reaction R07618.

Further reactions:
  Phosphoenolpyruvate => Oxaloacetate. Orthophosphate + Oxaloacetate <=> H2O + Phosphoenolpyruvate + CO2 (R00345, EC 4.1.1.31). Catalysed by phosphoenolpyruvate carboxylase: ppc (ACGK9W_01300).
  Acetyl-CoA <=> Acetyl phosphate. Acetyl-CoA + Orthophosphate <=> CoA + Acetyl phosphate (R00230, EC 2.3.1.8). Catalysed by phosphate acetyltransferase: pta (ACGK9W_05030).
  Pyruvate <=> Phosphoenolpyruvate. ATP + Pyruvate + H2O <=> AMP + Phosphoenolpyruvate + Orthophosphate (R00199, EC 2.7.9.2). Catalysed by pyruvate, water dikinase: ppsA (ACGK9W_08740).
  Acetyl-CoA => Acetoacetyl-CoA. 2 Acetyl-CoA <=> CoA + Acetoacetyl-CoA (R00238, EC 2.3.1.9). Catalysed by acetyl-CoA C-acetyltransferase: ACGK9W_10005.
  Pyruvate => Oxaloacetate. ATP + Pyruvate + HCO3- <=> ADP + Orthophosphate + Oxaloacetate (R00344, EC 6.4.1.1). Catalysed by pyruvate carboxylase subunit B: oadA (ACGK9W_17855).
  Acetyl-CoA => Malonyl-CoA. ATP + Acetyl-CoA + HCO3- <=> ADP + Orthophosphate + Malonyl-CoA (R00742, EC 6.4.1.2). Catalysed by acetyl-CoA carboxylase, biotin carboxylase subunit: accC (ACGK9W_14165); acetyl-CoA carboxylase carboxyl transferase subunit beta: accD (ACGK9W_06970); acetyl-CoA carboxylase biotin carboxyl carrier protein: accB (ACGK9W_14160).
  Acetyl-CoA => alpha-Isopropylmalate. alpha-Isopropylmalate + CoA <=> Acetyl-CoA + 3-Methyl-2-oxobutanoic acid + H2O (R01213, EC 2.3.3.13). Catalysed by 2-isopropylmalate synthase: leuA (ACGK9W_07840).
  (R)-Lactate => Pyruvate. (R)-Lactate + Acceptor <=> Pyruvate + Reduced acceptor (R00297, EC 1.1.99.6). Catalysed by D-lactate dehydrogenase: ACGK9W_18475.
  Oxaloacetate <=> Phosphoenolpyruvate. ATP + Oxaloacetate <=> ADP + Phosphoenolpyruvate + CO2 (R00341, EC 4.1.1.49). Catalysed by phosphoenolpyruvate carboxykinase (ATP): ACGK9W_15655.
  Oxaloacetate => Pyruvate. Oxaloacetate + 2 Sodium cation <=> Pyruvate + CO2 + 2 Sodium cation (R12212, EC 7.2.4.2). Catalysed by oxaloacetate decarboxylase (Na+ extruding) subunit alpha: oadA (ACGK9W_04080).
  Ethanol <=> Acetaldehyde. Ethanol + NAD+ <=> Acetaldehyde + NADH + H+ (R00754, EC 1.1.1.1). Catalysed by alcohol dehydrogenase: ACGK9W_04495.

The pathway described above: Pyruvate metabolism - Marinobacter flavimaris
KEGG pathway mfli00620
Class: Metabolism > Carbohydrate metabolism

Modules complete in this genome:
  Phosphate acetyltransferase-acetate kinase pathway, acetyl-CoA => acetate (M00579)
  Pyruvate oxidation, pyruvate => acetyl-CoA (M00307)
